EIF5A hypusination in Aciduliprofundum boonei T469

Class: Protein modification. Proteins placed by automatic annotation (unreviewed entries).

Member: deoxyhypusine synthase (EC 2.5.1.46). Genes: dys (Aboo_0041, B5IFC0)
  [eIF5A protein]-L-lysine + spermidine = [eIF5A protein]-deoxyhypusine + propane-1,3-diamine [RHEA:33299]
